ROS detoxification in Acinetobacter calcoaceticus RUH2202
Subsystem of AGORA2 Acinetobacter calcoaceticus RUH2202, a genome-scale metabolic model of Acinetobacter calcoaceticus RUH2202, version 2.01. It holds 3 reactions and 8 genes.

1. Superoxide Dismutase (SPODM), EC 1.15.1.1
   2 proton + 2 superoxide -> Hydrogen peroxide + O2  (cytosol)
   Genes: HMPREF0012_RS01625 or HMPREF0012_RS11375

2. hydrogen peroxide reductase (thioredoxin) (THIORDXi), EC 1.11.1.7
   Hydrogen peroxide + Reduced thioredoxin -> 2 Water + Oxidized thioredoxin  (cytosol)
   Genes: HMPREF0012_RS15125 or HMPREF0012_RS15240

3. Hydrogen-Peroxide:Hydrogen-Peroxide Oxidoreductase Ec:1.11.1.6 (r0010)
   2 Hydrogen peroxide -> 2 Water + O2  (cytosol)
   Genes: (HMPREF0012_RS03490 or HMPREF0012_RS05365 or HMPREF0012_RS14160 or WP_003651768.1) or (HMPREF0012_RS03490 or HMPREF0012_RS05365 or HMPREF0012_RS14160 or WP_003651768.1)